L-lysine biosynthesis via DAP pathway in Treponema rectale

Class: Amino-acid biosynthesis. Proteins placed by automatic annotation (unreviewed entries).

Sub-pathway: (S)-tetrahydrodipicolinate from L-aspartate
Step 1 of 4: aspartate kinase (EC 2.7.2.4). Genes: HNP77_000195 (A0A840SEI4)
  L-aspartate + ATP = 4-phospho-L-aspartate + ADP [RHEA:23776]
Step 1 of 4: aspartate kinase (EC 2.7.2.4); homoserine dehydrogenase (EC 1.1.1.3). Genes: HNP77_000218 (A0A840SAN7)
  L-aspartate + ATP = 4-phospho-L-aspartate + ADP [RHEA:23776]
  L-homoserine + NAD(+) = L-aspartate 4-semialdehyde + NADH + H(+) [RHEA:15757]
  L-homoserine + NADP(+) = L-aspartate 4-semialdehyde + NADPH + H(+) [RHEA:15761]
Step 3 of 4: 4-hydroxy-tetrahydrodipicolinate synthase (EC 4.3.3.7). Genes: dapA (HNP77_002133, A0A840SK64)
  L-aspartate 4-semialdehyde + pyruvate = (2S,4S)-4-hydroxy-2,3,4,5-tetrahydrodipicolinate + H2O + H(+) [RHEA:34171]
Step 4 of 4: 4-hydroxy-tetrahydrodipicolinate reductase (EC 1.17.1.8). Genes: dapB (HNP77_000208, A0A840SAN0)
  (S)-2,3,4,5-tetrahydrodipicolinate + NADP(+) + H2O = (2S,4S)-4-hydroxy-2,3,4,5-tetrahydrodipicolinate + NADPH + H(+) [RHEA:35331]
  (S)-2,3,4,5-tetrahydrodipicolinate + NAD(+) + H2O = (2S,4S)-4-hydroxy-2,3,4,5-tetrahydrodipicolinate + NADH + H(+) [RHEA:35323]

Sub-pathway: L-lysine from DL-2,6-diaminopimelate
Step 1 of 1: diaminopimelate decarboxylase (EC 4.1.1.20). Genes: lysA (HNP77_001818, A0A840SHQ4)
  meso-2,6-diaminopimelate + H(+) = L-lysine + CO2 [RHEA:15101]

Sub-pathway: LL-2,6-diaminopimelate from (S)-tetrahydrodipicolinate (aminotransferase route)
Step 1 of 1: LL-diaminopimelate aminotransferase (EC 2.6.1.83). Genes: dapL (HNP77_000397, A0A840SER7)
  (2S,6S)-2,6-diaminopimelate + 2-oxoglutarate = (S)-2,3,4,5-tetrahydrodipicolinate + L-glutamate + H2O + H(+) [RHEA:23988]

Not placed at a step:
Other members. Genes: HNP77_002134 (A0A840SK77)
